# DNA damage response > nucleotide excision repair (NER) > multi-functional TFIIh complex > core module > subunit TFB2

Organism: Zea mays
Source: MapMan bin assignment (PLAZA 5.0)

Genes assigned to this bin (1):
- LOC103645755 (general transcription and DNA repair factor IIH subunit TFB2)

Identifier: 14.6.3.2.5
Parent bin: DNA damage response > nucleotide excision repair (NER) > multi-functional TFIIh complex > core module
